Pool reactions in Caenorhabditis elegans (part 1 of 2)
Subsystem of Worm-GEM, a genome-scale metabolic model of Caenorhabditis elegans, version 2.1.0. It holds 46 reactions and 4 genes.

1. 1-acylglycerol acylhydrolase, EC 3.1.1.23
   1-acylglycerol-VLDL pool + H2O -> fatty acid-VLDL pool + glycerol  (cytosol)
   Genes: abhd-12

2. fatty acid-uptake pool formation
   0.5 fatty acid-chylomicron pool + 0.5 fatty acid-VLDL pool -> fatty acid-uptake pool  (extracellular)

3. (10Z)-heptadecenoic acid formation
   fatty acid-uptake pool -> 0.0001 (10Z)-heptadecenoic acid + 0.0001 (11Z,14Z)-eicosadienoic acid + 0.0001 (11Z,14Z,17Z)-eicosatrienoic acid + 0.0001 (13Z)-eicosenoic acid + 0.0001 (13Z)-octadecenoic acid + 0.0001 (13Z,16Z)-docosadienoic acid + 0.0001 (4Z,7Z,10Z,13Z,16Z)-DPA + 0.0001 (6Z,9Z)-octadecadienoic acid + 0.0001 (6Z,9Z,12Z,15Z,18Z)-TPA + 0.0001 (6Z,9Z,12Z,15Z,18Z,21Z)-THA + 0.0001 (7Z)-octadecenoic acid + 0.0001 (7Z)-tetradecenoic acid + 0.0001 (9E)-tetradecenoic acid + 0.0001 (9Z,12Z,15Z,18Z)-TTA + 0.0001 (9Z,12Z,15Z,18Z,21Z)-TPA + 0.0001 10,13,16,19-docosatetraenoic acid + 0.0001 (10Z,13Z,16Z)-docosatrienoic acid + 0.0001 12,15,18,21-tetracosatetraenoic acid + 0.0001 13,16,19-docosatrienoic acid + 0.0001 7-palmitoleic acid + 0.0001 8,11-eicosadienoic acid + 0.0001 9-eicosenoic acid + 0.0001 9-heptadecylenic acid + 0.0001 adrenic acid + 0.0082 arachidonate + 0.0001 behenic acid + 0.0001 cerotic acid + 0.0001 cis-cetoleic acid + 0.0001 cis-erucic acid + 0.0001 cis-gondoic acid + 0.0001 cis-vaccenic acid + 0.0041 DHA + 0.002 dihomo-gamma-linolenate + 0.0001 DPA + 0.0001 eicosanoate + 0.0001 elaidate + 0.001 EPA + 0.0001 gamma-linolenate + 0.0001 heneicosanoic acid + 0.0001 lauric acid + 0.0001 lignocerate + 0.1535 linoleate + 0.0092 linolenate + 0.0001 margaric acid + 0.0001 mead acid + 0.0338 myristic acid + 0.0001 nervonic acid + 0.0001 nonadecylic acid + 0.3837 oleate + 0.0001 omega-3-arachidonic acid + 0.3015 palmitate + 0.0522 palmitolate + 0.0001 pentadecylic acid + 0.0001 physeteric acid + 0.046 stearate + 0.0001 stearidonic acid + 0.0001 tricosanoic acid + 0.0001 tridecylic acid + 0.0001 ximenic acid  (extracellular)

4. lipid droplet formation
   0.19 1,2-diacylglycerol-LD-TAG pool + 0.0014 1-acyl-PE pool + 0.0024 1-radyl-2-acyl-sn-glycero-3-phosphocholine + 0.0006 2-lysolecithin pool + 0.005 cholesterol + 0.34 cholesterol-ester pool + 0.0008 O-1-alk-1-enyl-2-acyl-sn-glycero-3-phosphoethanolamine + 0.0092 PC-LD pool + 0.0034 PE-LD pool + 0.0016 PI pool + 0.0002 PS-LD pool + 0.0004 SM pool + 0.44 TAG-LD pool + 0.005 fatty acid pool -> lipid droplet  (cytosol)
   Genes: fitm-2 or lea-1 or seip-1

5. phospholipids extracellular pool formation
   2 bile-PC pool + PC-LD pool + PE-LD pool -> phospholipids extracellular pool  (extracellular)

6. (10Z)-heptadecenoic acid formation
   fatty acid-LD-TG1 pool (liver tissue) -> 0.0001 (10Z)-heptadecenoic acid + 0.0001 (11Z,14Z)-eicosadienoic acid + 0.0001 (11Z,14Z,17Z)-eicosatrienoic acid + 0.0001 (13Z)-eicosenoic acid + 0.0001 (13Z)-octadecenoic acid + 0.0001 (13Z,16Z)-docosadienoic acid + 0.0001 (4Z,7Z,10Z,13Z,16Z)-DPA + 0.0001 (6Z,9Z)-octadecadienoic acid + 0.0001 (6Z,9Z,12Z,15Z,18Z)-TPA + 0.0001 (6Z,9Z,12Z,15Z,18Z,21Z)-THA + 0.0001 (7Z)-octadecenoic acid + 0.0001 (7Z)-tetradecenoic acid + 0.0001 (9E)-tetradecenoic acid + 0.0001 (9Z,12Z,15Z,18Z)-TTA + 0.0001 (9Z,12Z,15Z,18Z,21Z)-TPA + 0.0001 10,13,16,19-docosatetraenoic acid + 0.0001 (10Z,13Z,16Z)-docosatrienoic acid + 0.0001 12,15,18,21-tetracosatetraenoic acid + 0.0001 13,16,19-docosatrienoic acid + 0.0001 7-palmitoleic acid + 0.0001 8,11-eicosadienoic acid + 0.0001 9-eicosenoic acid + 0.0001 9-heptadecylenic acid + 0.0001 adrenic acid + 0.0024 arachidonate + 0.0001 behenic acid + 0.0001 cerotic acid + 0.0001 cis-cetoleic acid + 0.0001 cis-erucic acid + 0.0001 cis-gondoic acid + 0.0208 cis-vaccenic acid + 0.0005 DHA + 0.0013 dihomo-gamma-linolenate + 0.0017 DPA + 0.0001 eicosanoate + 0.0001 elaidate + 0.0013 EPA + 0.0048 gamma-linolenate + 0.0001 heneicosanoic acid + 0.0001 lauric acid + 0.0001 lignocerate + 0.0741 linoleate + 0.0037 linolenate + 0.0001 margaric acid + 0.0001 mead acid + 0.0096 myristic acid + 0.0001 nervonic acid + 0.0001 nonadecylic acid + 0.122 oleate + 0.0001 omega-3-arachidonic acid + 0.64 palmitate + 0.0286 palmitolate + 0.0001 pentadecylic acid + 0.0001 physeteric acid + 0.082 stearate + 0.0028 stearidonic acid + 0.0001 tricosanoic acid + 0.0001 tridecylic acid + 0.0001 ximenic acid  (cytosol)
   Evidence: PMID 16137923

7. (10Z)-heptadecenoic acid formation
   fatty acid-LD-PC pool (liver tissue) <-> 0.0005 (10Z)-heptadecenoic acid + 0.0005 (11Z,14Z)-eicosadienoic acid + 0.0005 (11Z,14Z,17Z)-eicosatrienoic acid + 0.0005 (13Z)-eicosenoic acid + 0.0005 (13Z)-octadecenoic acid + 0.0005 (13Z,16Z)-docosadienoic acid + 0.0039 (4Z,7Z,10Z,13Z,16Z)-DPA + 0.0005 (6Z,9Z)-octadecadienoic acid + 0.0005 (6Z,9Z,12Z,15Z,18Z)-TPA + 0.0005 (6Z,9Z,12Z,15Z,18Z,21Z)-THA + 0.0005 (7Z)-octadecenoic acid + 0.0005 (7Z)-tetradecenoic acid + 0.0005 (9E)-tetradecenoic acid + 0.0005 (9Z,12Z,15Z,18Z)-TTA + 0.0005 (9Z,12Z,15Z,18Z,21Z)-TPA + 0.0005 10,13,16,19-docosatetraenoic acid + 0.0005 (10Z,13Z,16Z)-docosatrienoic acid + 0.0005 12,15,18,21-tetracosatetraenoic acid + 0.0005 13,16,19-docosatrienoic acid + 0.0005 7-palmitoleic acid + 0.0005 8,11-eicosadienoic acid + 0.0005 9-eicosenoic acid + 0.0005 9-heptadecylenic acid + 0.0011 adrenic acid + 0.0709 arachidonate + 0.0005 behenic acid + 0.0005 cerotic acid + 0.0005 cis-cetoleic acid + 0.0005 cis-erucic acid + 0.0005 cis-gondoic acid + 0.0271 cis-vaccenic acid + 0.0252 DHA + 0.0228 dihomo-gamma-linolenate + 0.0056 DPA + 0.0005 eicosanoate + 0.0005 elaidate + 0.0109 EPA + 0.0036 gamma-linolenate + 0.0005 heneicosanoic acid + 0.0005 lauric acid + 0.0005 lignocerate + 0.2479 linoleate + 0.0047 linolenate + 0.0005 margaric acid + 0.0005 mead acid + 0.0054 myristic acid + 0.0005 nervonic acid + 0.0005 nonadecylic acid + 0.1143 oleate + 0.0178 omega-3-arachidonic acid + 0.2781 palmitate + 0.0105 palmitolate + 0.0005 pentadecylic acid + 0.0005 physeteric acid + 0.1271 stearate + 0.0026 stearidonic acid + 0.0005 tricosanoic acid + 0.0005 tridecylic acid + 0.0005 ximenic acid  (cytosol)
   Evidence: PMID 16137923

8. (10Z)-heptadecenoic acid formation
   fatty acid-LD-SM pool (liver tissue) <-> 0.002 (10Z)-heptadecenoic acid + 0.002 (11Z,14Z)-eicosadienoic acid + 0.002 (11Z,14Z,17Z)-eicosatrienoic acid + 0.002 (13Z)-eicosenoic acid + 0.002 (13Z)-octadecenoic acid + 0.002 (13Z,16Z)-docosadienoic acid + 0.002 (4Z,7Z,10Z,13Z,16Z)-DPA + 0.002 (6Z,9Z)-octadecadienoic acid + 0.002 (6Z,9Z,12Z,15Z,18Z)-TPA + 0.002 (6Z,9Z,12Z,15Z,18Z,21Z)-THA + 0.002 (7Z)-octadecenoic acid + 0.002 (7Z)-tetradecenoic acid + 0.002 (9E)-tetradecenoic acid + 0.002 (9Z,12Z,15Z,18Z)-TTA + 0.002 (9Z,12Z,15Z,18Z,21Z)-TPA + 0.002 10,13,16,19-docosatetraenoic acid + 0.002 (10Z,13Z,16Z)-docosatrienoic acid + 0.002 12,15,18,21-tetracosatetraenoic acid + 0.002 13,16,19-docosatrienoic acid + 0.002 7-palmitoleic acid + 0.002 8,11-eicosadienoic acid + 0.002 9-eicosenoic acid + 0.002 9-heptadecylenic acid + 0.002 adrenic acid + 0.0136 arachidonate + 0.002 behenic acid + 0.002 cerotic acid + 0.002 cis-cetoleic acid + 0.002 cis-erucic acid + 0.002 cis-gondoic acid + 0.0453 cis-vaccenic acid + 0.003 DHA + 0.002 dihomo-gamma-linolenate + 0.002 DPA + 0.002 eicosanoate + 0.002 elaidate + 0.0068 EPA + 0.002 gamma-linolenate + 0.002 heneicosanoic acid + 0.002 lauric acid + 0.002 lignocerate + 0.025 linoleate + 0.0075 linolenate + 0.002 margaric acid + 0.002 mead acid + 0.011 myristic acid + 0.002 nervonic acid + 0.002 nonadecylic acid + 0.061 oleate + 0.002 omega-3-arachidonic acid + 0.557 palmitate + 0.0358 palmitolate + 0.002 pentadecylic acid + 0.002 physeteric acid + 0.138 stearate + 0.002 stearidonic acid + 0.002 tricosanoic acid + 0.002 tridecylic acid + 0.002 ximenic acid  (cytosol)
   Evidence: PMID 16137923

9. Fatty acid pool formation and breakdown
   fatty acid pool <-> 0.0004 (10Z)-heptadecenoic acid + 0.0004 (11Z,14Z)-eicosadienoic acid + 0.0004 (11Z,14Z,17Z)-eicosatrienoic acid + 0.0004 (13Z)-eicosenoic acid + 0.0004 (13Z)-octadecenoic acid + 0.0004 (13Z,16Z)-docosadienoic acid + 0.0038 (4Z,7Z,10Z,13Z,16Z)-DPA + 0.0004 (6Z,9Z)-octadecadienoic acid + 0.0004 (6Z,9Z,12Z,15Z,18Z)-TPA + 0.0004 (6Z,9Z,12Z,15Z,18Z,21Z)-THA + 0.0004 (7Z)-octadecenoic acid + 0.0004 (7Z)-tetradecenoic acid + 0.0004 (9E)-tetradecenoic acid + 0.0004 (9Z,12Z,15Z,18Z)-TTA + 0.0004 (9Z,12Z,15Z,18Z,21Z)-TPA + 0.0004 10,13,16,19-docosatetraenoic acid + 0.0004 (10Z,13Z,16Z)-docosatrienoic acid + 0.0004 12,15,18,21-tetracosatetraenoic acid + 0.0004 13,16,19-docosatrienoic acid + 0.0004 7-palmitoleic acid + 0.0004 8,11-eicosadienoic acid + 0.0004 9-eicosenoic acid + 0.0004 9-heptadecylenic acid + 0.0014 adrenic acid + 0.1083 arachidonate + 0.0004 behenic acid + 0.0004 cerotic acid + 0.0004 cis-cetoleic acid + 0.0004 cis-erucic acid + 0.0004 cis-gondoic acid + 0.025 cis-vaccenic acid + 0.0278 DHA + 0.0215 dihomo-gamma-linolenate + 0.0059 DPA + 0.0004 eicosanoate + 0.0004 elaidate + 0.0116 EPA + 0.0029 gamma-linolenate + 0.0004 heneicosanoic acid + 0.0004 lauric acid + 0.0004 lignocerate + 0.1915 linoleate + 0.0084 linolenate + 0.0004 margaric acid + 0.0004 mead acid + 0.0133 myristic acid + 0.0004 nervonic acid + 0.0004 nonadecylic acid + 0.1545 oleate + 0.0115 omega-3-arachidonic acid + 0.222 palmitate + 0.0219 palmitolate + 0.0004 pentadecylic acid + 0.0004 physeteric acid + 0.1498 stearate + 0.0025 stearidonic acid + 0.0004 tricosanoic acid + 0.0004 tridecylic acid + 0.0004 ximenic acid  (cytosol)

10. (10Z)-heptadecenoic acid formation
   fatty acid-LD-TG2 pool (liver tissue) -> 0.0001 (10Z)-heptadecenoic acid + 0.0001 (11Z,14Z)-eicosadienoic acid + 0.0001 (11Z,14Z,17Z)-eicosatrienoic acid + 0.0001 (13Z)-eicosenoic acid + 0.0001 (13Z)-octadecenoic acid + 0.0001 (13Z,16Z)-docosadienoic acid + 0.0016 (4Z,7Z,10Z,13Z,16Z)-DPA + 0.0001 (6Z,9Z)-octadecadienoic acid + 0.0001 (6Z,9Z,12Z,15Z,18Z)-TPA + 0.0001 (6Z,9Z,12Z,15Z,18Z,21Z)-THA + 0.0001 (7Z)-octadecenoic acid + 0.0001 (7Z)-tetradecenoic acid + 0.0001 (9E)-tetradecenoic acid + 0.0001 (9Z,12Z,15Z,18Z)-TTA + 0.0001 (9Z,12Z,15Z,18Z,21Z)-TPA + 0.0001 10,13,16,19-docosatetraenoic acid + 0.0001 (10Z,13Z,16Z)-docosatrienoic acid + 0.0001 12,15,18,21-tetracosatetraenoic acid + 0.0001 13,16,19-docosatrienoic acid + 0.0001 7-palmitoleic acid + 0.0001 8,11-eicosadienoic acid + 0.0001 9-eicosenoic acid + 0.0001 9-heptadecylenic acid + 0.0032 adrenic acid + 0.0521 arachidonate + 0.0001 behenic acid + 0.0001 cerotic acid + 0.0001 cis-cetoleic acid + 0.0001 cis-erucic acid + 0.0001 cis-gondoic acid + 0.0217 cis-vaccenic acid + 0.0081 DHA + 0.0023 dihomo-gamma-linolenate + 0.0018 DPA + 0.0001 eicosanoate + 0.0001 elaidate + 0.0003 EPA + 0.003 gamma-linolenate + 0.0001 heneicosanoic acid + 0.0001 lauric acid + 0.0001 lignocerate + 0.281 linoleate + 0.0119 linolenate + 0.0001 margaric acid + 0.0001 mead acid + 0.0024 myristic acid + 0.0001 nervonic acid + 0.0001 nonadecylic acid + 0.4226 oleate + 0.0001 omega-3-arachidonic acid + 0.12 palmitate + 0.0229 palmitolate + 0.0001 pentadecylic acid + 0.0001 physeteric acid + 0.0384 stearate + 0.0025 stearidonic acid + 0.0001 tricosanoic acid + 0.0001 tridecylic acid + 0.0001 ximenic acid  (cytosol)
   Evidence: PMID 16137923

11. (10Z)-heptadecenoic acid formation
   fatty acid-LD-TG3 pool (liver tissue) -> 0.0001 (10Z)-heptadecenoic acid + 0.0001 (11Z,14Z)-eicosadienoic acid + 0.0001 (11Z,14Z,17Z)-eicosatrienoic acid + 0.0001 (13Z)-eicosenoic acid + 0.0001 (13Z)-octadecenoic acid + 0.0001 (13Z,16Z)-docosadienoic acid + 0.0011 (4Z,7Z,10Z,13Z,16Z)-DPA + 0.0001 (6Z,9Z)-octadecadienoic acid + 0.0001 (6Z,9Z,12Z,15Z,18Z)-TPA + 0.0001 (6Z,9Z,12Z,15Z,18Z,21Z)-THA + 0.0001 (7Z)-octadecenoic acid + 0.0001 (7Z)-tetradecenoic acid + 0.0001 (9E)-tetradecenoic acid + 0.0001 (9Z,12Z,15Z,18Z)-TTA + 0.0001 (9Z,12Z,15Z,18Z,21Z)-TPA + 0.0001 10,13,16,19-docosatetraenoic acid + 0.0001 (10Z,13Z,16Z)-docosatrienoic acid + 0.0001 12,15,18,21-tetracosatetraenoic acid + 0.0001 13,16,19-docosatrienoic acid + 0.0001 7-palmitoleic acid + 0.0001 8,11-eicosadienoic acid + 0.0001 9-eicosenoic acid + 0.0001 9-heptadecylenic acid + 0.0022 adrenic acid + 0.0264 arachidonate + 0.0001 behenic acid + 0.0001 cerotic acid + 0.0001 cis-cetoleic acid + 0.0001 cis-erucic acid + 0.0001 cis-gondoic acid + 0.0194 cis-vaccenic acid + 0.0221 DHA + 0.0141 dihomo-gamma-linolenate + 0.0038 DPA + 0.0001 eicosanoate + 0.0001 elaidate + 0.0035 EPA + 0.0081 gamma-linolenate + 0.0001 heneicosanoic acid + 0.0001 lauric acid + 0.0001 lignocerate + 0.278 linoleate + 0.0023 linolenate + 0.0001 margaric acid + 0.0001 mead acid + 0.003 myristic acid + 0.0001 nervonic acid + 0.0001 nonadecylic acid + 0.4519 oleate + 0.0001 omega-3-arachidonic acid + 0.0849 palmitate + 0.014 palmitolate + 0.0001 pentadecylic acid + 0.0001 physeteric acid + 0.0584 stearate + 0.0026 stearidonic acid + 0.0001 tricosanoic acid + 0.0001 tridecylic acid + 0.0001 ximenic acid  (cytosol)
   Evidence: PMID 16137923

12. (10Z)-heptadecenoic acid formation
   fatty acid-LD-PE pool (liver tissue) -> 0.0005 (10Z)-heptadecenoic acid + 0.0005 (11Z,14Z)-eicosadienoic acid + 0.0005 (11Z,14Z,17Z)-eicosatrienoic acid + 0.0005 (13Z)-eicosenoic acid + 0.0005 (13Z)-octadecenoic acid + 0.0005 (13Z,16Z)-docosadienoic acid + 0.0052 (4Z,7Z,10Z,13Z,16Z)-DPA + 0.0005 (6Z,9Z)-octadecadienoic acid + 0.0005 (6Z,9Z,12Z,15Z,18Z)-TPA + 0.0005 (6Z,9Z,12Z,15Z,18Z,21Z)-THA + 0.0005 (7Z)-octadecenoic acid + 0.0005 (7Z)-tetradecenoic acid + 0.0005 (9E)-tetradecenoic acid + 0.0005 (9Z,12Z,15Z,18Z)-TTA + 0.0005 (9Z,12Z,15Z,18Z,21Z)-TPA + 0.0005 10,13,16,19-docosatetraenoic acid + 0.0005 (10Z,13Z,16Z)-docosatrienoic acid + 0.0005 12,15,18,21-tetracosatetraenoic acid + 0.0005 13,16,19-docosatrienoic acid + 0.0005 7-palmitoleic acid + 0.0005 8,11-eicosadienoic acid + 0.0005 9-eicosenoic acid + 0.0005 9-heptadecylenic acid + 0.0007 adrenic acid + 0.2125 arachidonate + 0.0005 behenic acid + 0.0005 cerotic acid + 0.0005 cis-cetoleic acid + 0.0005 cis-erucic acid + 0.0005 cis-gondoic acid + 0.0285 cis-vaccenic acid + 0.0459 DHA + 0.0411 dihomo-gamma-linolenate + 0.0067 DPA + 0.0005 eicosanoate + 0.0005 elaidate + 0.0221 EPA + 0.0011 gamma-linolenate + 0.0005 heneicosanoic acid + 0.0005 lauric acid + 0.0005 lignocerate + 0.1312 linoleate + 0.0166 linolenate + 0.0005 margaric acid + 0.0005 mead acid + 0.0319 myristic acid + 0.0005 nervonic acid + 0.0005 nonadecylic acid + 0.0619 oleate + 0.0163 omega-3-arachidonic acid + 0.1243 palmitate + 0.0327 palmitolate + 0.0005 pentadecylic acid + 0.0005 physeteric acid + 0.1983 stearate + 0.0025 stearidonic acid + 0.0005 tricosanoic acid + 0.0005 tridecylic acid + 0.0005 ximenic acid  (cytosol)
   Evidence: PMID 16137923

13. (10Z)-heptadecenoic acid formation
   fatty acid-LD-PS pool (liver tissue) -> 0.0005 (10Z)-heptadecenoic acid + 0.0005 (11Z,14Z)-eicosadienoic acid + 0.0005 (11Z,14Z,17Z)-eicosatrienoic acid + 0.0005 (13Z)-eicosenoic acid + 0.0005 (13Z)-octadecenoic acid + 0.0005 (13Z,16Z)-docosadienoic acid + 0.0055 (4Z,7Z,10Z,13Z,16Z)-DPA + 0.0005 (6Z,9Z)-octadecadienoic acid + 0.0005 (6Z,9Z,12Z,15Z,18Z)-TPA + 0.0005 (6Z,9Z,12Z,15Z,18Z,21Z)-THA + 0.0005 (7Z)-octadecenoic acid + 0.0005 (7Z)-tetradecenoic acid + 0.0005 (9E)-tetradecenoic acid + 0.0005 (9Z,12Z,15Z,18Z)-TTA + 0.0005 (9Z,12Z,15Z,18Z,21Z)-TPA + 0.0005 10,13,16,19-docosatetraenoic acid + 0.0005 (10Z,13Z,16Z)-docosatrienoic acid + 0.0005 12,15,18,21-tetracosatetraenoic acid + 0.0005 13,16,19-docosatrienoic acid + 0.0005 7-palmitoleic acid + 0.0005 8,11-eicosadienoic acid + 0.0005 9-eicosenoic acid + 0.0005 9-heptadecylenic acid + 0.0043 adrenic acid + 0.2005 arachidonate + 0.0005 behenic acid + 0.0005 cerotic acid + 0.0005 cis-cetoleic acid + 0.0005 cis-erucic acid + 0.0005 cis-gondoic acid + 0.0131 cis-vaccenic acid + 0.0931 DHA + 0.0089 dihomo-gamma-linolenate + 0.0329 DPA + 0.0005 eicosanoate + 0.0005 elaidate + 0.0286 EPA + 0.0011 gamma-linolenate + 0.0005 heneicosanoic acid + 0.0005 lauric acid + 0.0005 lignocerate + 0.0177 linoleate + 0.0035 linolenate + 0.0005 margaric acid + 0.0005 mead acid + 0.0055 myristic acid + 0.0005 nervonic acid + 0.0005 nonadecylic acid + 0.0323 oleate + 0.0174 omega-3-arachidonic acid + 0.0337 palmitate + 0.0058 palmitolate + 0.0005 pentadecylic acid + 0.0005 physeteric acid + 0.4731 stearate + 0.0025 stearidonic acid + 0.0005 tricosanoic acid + 0.0005 tridecylic acid + 0.0005 ximenic acid  (cytosol)
   Evidence: PMID 16137923

14. (10Z)-heptadecenoic acid formation
   fatty acid-LD-PI pool (liver tissue) -> 0.0005 (10Z)-heptadecenoic acid + 0.0005 (11Z,14Z)-eicosadienoic acid + 0.0005 (11Z,14Z,17Z)-eicosatrienoic acid + 0.0005 (13Z)-eicosenoic acid + 0.0005 (13Z)-octadecenoic acid + 0.0005 (13Z,16Z)-docosadienoic acid + 0.0124 (4Z,7Z,10Z,13Z,16Z)-DPA + 0.0005 (6Z,9Z)-octadecadienoic acid + 0.0005 (6Z,9Z,12Z,15Z,18Z)-TPA + 0.0005 (6Z,9Z,12Z,15Z,18Z,21Z)-THA + 0.0005 (7Z)-octadecenoic acid + 0.0005 (7Z)-tetradecenoic acid + 0.0005 (9E)-tetradecenoic acid + 0.0005 (9Z,12Z,15Z,18Z)-TTA + 0.0005 (9Z,12Z,15Z,18Z,21Z)-TPA + 0.0005 10,13,16,19-docosatetraenoic acid + 0.0005 (10Z,13Z,16Z)-docosatrienoic acid + 0.0005 12,15,18,21-tetracosatetraenoic acid + 0.0005 13,16,19-docosatrienoic acid + 0.0005 7-palmitoleic acid + 0.0005 8,11-eicosadienoic acid + 0.0005 9-eicosenoic acid + 0.0005 9-heptadecylenic acid + 0.0031 adrenic acid + 0.2118 arachidonate + 0.0005 behenic acid + 0.0005 cerotic acid + 0.0005 cis-cetoleic acid + 0.0005 cis-erucic acid + 0.0005 cis-gondoic acid + 0.0266 cis-vaccenic acid + 0.0269 DHA + 0.0228 dihomo-gamma-linolenate + 0.0101 DPA + 0.0005 eicosanoate + 0.0005 elaidate + 0.0043 EPA + 0.0012 gamma-linolenate + 0.0005 heneicosanoic acid + 0.0005 lauric acid + 0.0005 lignocerate + 0.0678 linoleate + 0.0019 linolenate + 0.0005 margaric acid + 0.0005 mead acid + 0.0056 myristic acid + 0.0005 nervonic acid + 0.0005 nonadecylic acid + 0.136 oleate + 0.0179 omega-3-arachidonic acid + 0.0678 palmitate + 0.0053 palmitolate + 0.0005 pentadecylic acid + 0.0005 physeteric acid + 0.3553 stearate + 0.0027 stearidonic acid + 0.0005 tricosanoic acid + 0.0005 tridecylic acid + 0.0005 ximenic acid  (cytosol)
   Evidence: PMID 16137923

15. (2E)-dodecenoyl-CoA formation
   4(R)-hydroxy-dodec-(6Z)-enoate + CoA -> (2E)-dodecenoyl-CoA + H+ + O2  (mitochondria)

16. (2E)-dodecenoyl-CoA formation
   4(S)-hydroxy-dodec-(6Z)-enoate + CoA -> (2E)-dodecenoyl-CoA + H+ + O2  (mitochondria)

17. apoA1 formation
   HDL remnant -> 2 apoA1 + 30 H+ + 90 PC-LD pool + 25 PE-LD pool + 30 PS-LD pool + 75 SM pool  (lysosome)

18. HDL formation
   2 apoA1 + 20 cholesterol + 160 cholesterol-ester pool + 30 H+ + 90 PC-LD pool + 25 PE-LD pool + 30 PS-LD pool + 75 SM pool -> HDL  (endoplasmic reticulum)

19. 2-lysolecithin pool formation
   LDL remnant -> 25 2-lysolecithin pool + apoB100 + 110 CDP-diacylglycerol-LD-PI pool + 220 H+ + 425 PC-LD pool + 30 PE-LD pool + 160 SM pool  (lysosome)

20. LDL formation
   25 2-lysolecithin pool + apoB100 + 110 CDP-diacylglycerol-LD-PI pool + 680 cholesterol + 1515 cholesterol-ester pool + 220 H+ + 425 PC-LD pool + 30 PE-LD pool + 160 SM pool -> LDL  (endoplasmic reticulum)

21. 2-lysolecithin pool formation
   VLDL remnant -> 165 2-lysolecithin pool + apoB100 + 7 apoE + 500 cholesterol + 1645 cholesterol-ester pool + H+ + 2165 PC-LD pool + 185 PE-LD pool + PI pool + 755 SM pool  (lysosome)

22. cholesterol-ester pool formation and breakdown
   cholesterol-ester pool <-> 0.0004 cholesterol-ester-10,13,16,19-docosa + 0.0004 cholesterol-ester-10,13,16-docosa + 0.0004 cholesterol-ester-10-hepta + 0.0004 cholesterol-ester-11,14,17-eico + 0.0004 cholesterol-ester-11,14-eicosa + 0.0004 cholesterol-ester-11-docose + 0.0004 cholesterol-ester-11-eico + 0.0004 cholesterol-ester-12,15,18,21-tetracosa + 0.0004 cholesterol-ester-13,16,19-doco + 0.0004 cholesterol-ester-13,16-docosa + 0.0004 cholesterol-ester-13-docose + 0.0004 cholesterol-ester-13-eicose + 0.0004 cholesterol-ester-13-octade + 0.0004 cholesterol-ester-15-tetra + 0.0278 cholesterol-ester-4,7,10,13,16,19-doco + 0.0038 cholesterol-ester-4,7,10,13,16-docosa + 0.0116 cholesteryl (5Z,8Z,11Z,14Z,17Z)-eicosapentaenoate + 0.0004 cholesterol-ester-5,8,11-eico + 0.0004 cholesterol-ester-5-tetra + 0.0004 cholesterol-ester-6,9,12,15,18,21-tetra + 0.0004 cholesterol-ester-6,9,12,15,18-tetraco + 0.0025 cholesterol-ester-6,9,12,15-octa + 0.0004 cholesterol-ester-6,9-octa + 0.0059 cholesterol-ester-7,10,13,16,19-docosa + 0.0014 cholesterol-ester-7,10,13,16-docosa + 0.0004 cholesterol-ester-7-hexa + 0.0004 cholesterol-ester-7-octade + 0.0004 cholesterol-ester-7-tetrade + 0.0115 cholesterol-ester-8,11,14,17-eico + 0.0004 cholesterol-ester-8,11-eico + 0.0004 cholesterol-ester-9,12,15,18,21-tetra + 0.0004 cholesterol-ester-9,12,15,18-tetraco + 0.0004 cholesterol-ester-9-eicose + 0.0004 cholesterol-ester-9-heptade + 0.0004 cholesterol-ester-9-octa + 0.0004 cholesterol-ester-9-tetrade + 0.1083 cholesterol-ester-arach + 0.025 cholesterol-ester-cis-vac + 0.0215 cholesterol-ester-dihomo-gamma + 0.0004 cholesterol-ester-docosa + 0.0004 cholesterol-ester-eico + 0.0029 cholesterol-ester-gamma-lin + 0.0004 cholesterol-ester-heneico + 0.0004 cholesterol-ester-hepta + 0.0004 cholesterol-ester-hexacosa + 0.0004 cholesterol-ester-hexecose + 0.0004 cholesterol-ester-laur + 0.1915 cholesterol-ester-lin + 0.0084 cholesterol-ester-linolen + 0.0133 cholesterol-ester-myrist + 0.0004 cholesterol-ester-nanode + 0.1545 cholesterol-ester-ol + 0.222 cholesterol-ester-palm + 0.0219 cholesterol-ester-palmn + 0.0004 cholesterol-ester-penta + 0.1498 cholesterol-ester-stea + 0.0004 cholesterol-ester-tetraco + 0.0004 cholesterol-ester-trico + 0.0004 cholesterol-ester-tridec  (lysosome)

23. VLDL formation
   165 2-lysolecithin pool + apoB100 + 7 apoE + 500 cholesterol + 1645 cholesterol-ester pool + H+ + 2165 PC-LD pool + 185 PE-LD pool + PI pool + 755 SM pool + 10385 TAG-VLDL pool -> VLDL  (endoplasmic reticulum)

24. 2-lysolecithin pool formation
   chylomicron remnant -> 2-lysolecithin pool + apoB48 + apoE + 2 cholesterol + 3 cholesterol-ester pool + 2 H+ + PC-LD pool + PE-LD pool + PI pool + PS-LD pool + SM pool + 90 TAG-chylomicron pool  (lysosome)

25. (10Z)-heptadecenoic acid formation
   fatty acid-LD-PC pool (liver tissue) -> 0.0005 (10Z)-heptadecenoic acid + 0.0005 (11Z,14Z)-eicosadienoic acid + 0.0005 (11Z,14Z,17Z)-eicosatrienoic acid + 0.0005 (13Z)-eicosenoic acid + 0.0005 (13Z)-octadecenoic acid + 0.0005 (13Z,16Z)-docosadienoic acid + 0.0039 (4Z,7Z,10Z,13Z,16Z)-DPA + 0.0005 (6Z,9Z)-octadecadienoic acid + 0.0005 (6Z,9Z,12Z,15Z,18Z)-TPA + 0.0005 (6Z,9Z,12Z,15Z,18Z,21Z)-THA + 0.0005 (7Z)-octadecenoic acid + 0.0005 (7Z)-tetradecenoic acid + 0.0005 (9E)-tetradecenoic acid + 0.0005 (9Z,12Z,15Z,18Z)-TTA + 0.0005 (9Z,12Z,15Z,18Z,21Z)-TPA + 0.0005 10,13,16,19-docosatetraenoic acid + 0.0005 (10Z,13Z,16Z)-docosatrienoic acid + 0.0005 12,15,18,21-tetracosatetraenoic acid + 0.0005 13,16,19-docosatrienoic acid + 0.0005 7-palmitoleic acid + 0.0005 8,11-eicosadienoic acid + 0.0005 9-eicosenoic acid + 0.0005 9-heptadecylenic acid + 0.0011 adrenic acid + 0.0709 arachidonate + 0.0005 behenic acid + 0.0005 cerotic acid + 0.0005 cis-cetoleic acid + 0.0005 cis-erucic acid + 0.0005 cis-gondoic acid + 0.0271 cis-vaccenic acid + 0.0252 DHA + 0.0228 dihomo-gamma-linolenate + 0.0056 DPA + 0.0005 eicosanoate + 0.0005 elaidate + 0.0109 EPA + 0.0036 gamma-linolenate + 0.0005 heneicosanoic acid + 0.0005 lauric acid + 0.0005 lignocerate + 0.2479 linoleate + 0.0047 linolenate + 0.0005 margaric acid + 0.0005 mead acid + 0.0054 myristic acid + 0.0005 nervonic acid + 0.0005 nonadecylic acid + 0.1143 oleate + 0.0178 omega-3-arachidonic acid + 0.2781 palmitate + 0.0105 palmitolate + 0.0005 pentadecylic acid + 0.0005 physeteric acid + 0.1271 stearate + 0.0026 stearidonic acid + 0.0005 tricosanoic acid + 0.0005 tridecylic acid + 0.0005 ximenic acid  (endoplasmic reticulum)
   Evidence: PMID 16137923

26. Fatty acid pool formation and breakdown
   fatty acid pool <-> 0.0004 (10Z)-heptadecenoic acid + 0.0004 (11Z,14Z)-eicosadienoic acid + 0.0004 (11Z,14Z,17Z)-eicosatrienoic acid + 0.0004 (13Z)-eicosenoic acid + 0.0004 (13Z)-octadecenoic acid + 0.0004 (13Z,16Z)-docosadienoic acid + 0.0038 (4Z,7Z,10Z,13Z,16Z)-DPA + 0.0004 (6Z,9Z)-octadecadienoic acid + 0.0004 (6Z,9Z,12Z,15Z,18Z)-TPA + 0.0004 (6Z,9Z,12Z,15Z,18Z,21Z)-THA + 0.0004 (7Z)-octadecenoic acid + 0.0004 (7Z)-tetradecenoic acid + 0.0004 (9E)-tetradecenoic acid + 0.0004 (9Z,12Z,15Z,18Z)-TTA + 0.0004 (9Z,12Z,15Z,18Z,21Z)-TPA + 0.0004 10,13,16,19-docosatetraenoic acid + 0.0004 (10Z,13Z,16Z)-docosatrienoic acid + 0.0004 12,15,18,21-tetracosatetraenoic acid + 0.0004 13,16,19-docosatrienoic acid + 0.0004 7-palmitoleic acid + 0.0004 8,11-eicosadienoic acid + 0.0004 9-eicosenoic acid + 0.0004 9-heptadecylenic acid + 0.0014 adrenic acid + 0.1083 arachidonate + 0.0004 behenic acid + 0.0004 cerotic acid + 0.0004 cis-cetoleic acid + 0.0004 cis-erucic acid + 0.0004 cis-gondoic acid + 0.025 cis-vaccenic acid + 0.0278 DHA + 0.0215 dihomo-gamma-linolenate + 0.0059 DPA + 0.0004 eicosanoate + 0.0004 elaidate + 0.0116 EPA + 0.0029 gamma-linolenate + 0.0004 heneicosanoic acid + 0.0004 lauric acid + 0.0004 lignocerate + 0.1915 linoleate + 0.0084 linolenate + 0.0004 margaric acid + 0.0004 mead acid + 0.0133 myristic acid + 0.0004 nervonic acid + 0.0004 nonadecylic acid + 0.1545 oleate + 0.0115 omega-3-arachidonic acid + 0.222 palmitate + 0.0219 palmitolate + 0.0004 pentadecylic acid + 0.0004 physeteric acid + 0.1498 stearate + 0.0025 stearidonic acid + 0.0004 tricosanoic acid + 0.0004 tridecylic acid + 0.0004 ximenic acid  (endoplasmic reticulum)

27. TAG-chylomicron pool formation
   TAG-extraction -> 0.5 TAG-chylomicron pool + 0.5 TAG-VLDL pool  (extracellular)

28. 1-acylglycerol-3-phosphate pool formation and breakdown
   1-acylglycerol-3P pool <-> 0.0004 1-acylglycerol-3P-10,13,16,19-doco + 0.0004 1-acylglycerol-3P-10,13,16-docosa + 0.0004 1-acylglycerol-3P-10-heptade + 0.0004 1-acylglycerol-3P-11,14,17-eico + 0.0004 1-acylglycerol-3P-11,14-eicosa + 0.0004 1-acylglycerol-3P-11-docose + 0.0004 1-acylglycerol-3P-11-eico + 0.0004 1-acylglycerol-3P-12,15,18,21-tetra + 0.0004 1-acylglycerol-3P-13,16,19-doco + 0.0004 1-acylglycerol-3P-13,16-docosa + 0.0004 1-acylglycerol-3P-13-docose + 0.0004 1-acylglycerol-3P-13-eicose + 0.0004 1-acylglycerol-3P-13-octade + 0.0004 1-acylglycerol-3P-15-tetra + 0.0278 1-acylglycerol-3P-4,7,10,13,16,19-doco + 0.0038 1-acylglycerol-3P-4,7,10,13,16-docosa + 0.0116 1-acylglycerol-3P-5,8,11,14,17-eico + 0.0004 1-acylglycerol-3P-5,8,11-eico + 0.0004 1-acylglycerol-3P-5-tetrade + 0.0004 1-acylglycerol-3P-6,9,12,15,18,21-tetra + 0.0004 1-acylglycerol-3P-6,9,12,15,18-tetraco + 0.0025 1-acylglycerol-3P-6,9,12,15-octa + 0.0004 1-acylglycerol-3P-6,9-octa + 0.0059 1-acylglycerol-3P-7,10,13,16,19-docosa + 0.0014 1-acylglycerol-3P-7,10,13,16-docosa + 0.0004 1-acylglycerol-3P-7-hexade + 0.0004 1-acylglycerol-3P-7-octade + 0.0004 1-acylglycerol-3P-7-tetrade + 0.0115 1-acylglycerol-3P-8,11,14,17-eico + 0.0004 1-acylglycerol-3P-8,11-eico + 0.0004 1-acylglycerol-3P-9,12,15,18,21-tetra + 0.0004 1-acylglycerol-3P-9,12,15,18-tetraco + 0.0004 1-acylglycerol-3P-9-eicose + 0.0004 1-acylglycerol-3P-9-heptade + 0.0004 1-acylglycerol-3P-9-octade + 0.0004 1-acylglycerol-3P-9-tetrade + 0.1083 1-acylglycerol-3P-arach + 0.025 1-acylglycerol-3P-cis-vac + 0.0215 1-acylglycerol-3P-dihomo-gamma + 0.0004 1-acylglycerol-3P-docosa + 0.0004 1-acylglycerol-3P-eico + 0.0029 1-acylglycerol-3P-gamma-lin + 0.0004 1-acylglycerol-3P-heneico + 0.0004 1-acylglycerol-3P-heptade + 0.0004 1-acylglycerol-3P-hexacosa + 0.0004 1-acylglycerol-3P-hexecose + 0.0004 1-acylglycerol-3P-laur + 0.1915 1-acylglycerol-3P-lin + 0.0084 1-acylglycerol-3P-linolen + 0.0133 1-acylglycerol-3P-myrist + 0.0004 1-acylglycerol-3P-nanode + 0.1545 1-acylglycerol-3P-ol + 0.222 1-acylglycerol-3P-palm + 0.0219 1-acylglycerol-3P-palmn + 0.0004 1-acylglycerol-3P-pentade + 0.1498 1-acylglycerol-3P-stea + 0.0004 1-acylglycerol-3P-tetraco + 0.0004 1-acylglycerol-3P-trico + 0.0004 1-acylglycerol-3P-tridec  (cytosol)

29. 1-acylglycerol-3P-LD-TG1 pool (liver tissue) formation
   0.0001 1-acylglycerol-3P-10,13,16,19-doco + 0.0001 1-acylglycerol-3P-10,13,16-docosa + 0.0001 1-acylglycerol-3P-10-heptade + 0.0001 1-acylglycerol-3P-11,14,17-eico + 0.0001 1-acylglycerol-3P-11,14-eicosa + 0.0001 1-acylglycerol-3P-11-docose + 0.0001 1-acylglycerol-3P-11-eico + 0.0001 1-acylglycerol-3P-12,15,18,21-tetra + 0.0001 1-acylglycerol-3P-13,16,19-doco + 0.0001 1-acylglycerol-3P-13,16-docosa + 0.0001 1-acylglycerol-3P-13-docose + 0.0001 1-acylglycerol-3P-13-eicose + 0.0001 1-acylglycerol-3P-13-octade + 0.0001 1-acylglycerol-3P-15-tetra + 0.0005 1-acylglycerol-3P-4,7,10,13,16,19-doco + 0.0001 1-acylglycerol-3P-4,7,10,13,16-docosa + 0.0013 1-acylglycerol-3P-5,8,11,14,17-eico + 0.0001 1-acylglycerol-3P-5,8,11-eico + 0.0001 1-acylglycerol-3P-5-tetrade + 0.0001 1-acylglycerol-3P-6,9,12,15,18,21-tetra + 0.0001 1-acylglycerol-3P-6,9,12,15,18-tetraco + 0.0028 1-acylglycerol-3P-6,9,12,15-octa + 0.0001 1-acylglycerol-3P-6,9-octa + 0.0017 1-acylglycerol-3P-7,10,13,16,19-docosa + 0.0001 1-acylglycerol-3P-7,10,13,16-docosa + 0.0286 1-acylglycerol-3P-7-hexade + 0.0001 1-acylglycerol-3P-7-octade + 0.0001 1-acylglycerol-3P-7-tetrade + 0.0001 1-acylglycerol-3P-8,11,14,17-eico + 0.0001 1-acylglycerol-3P-8,11-eico + 0.0001 1-acylglycerol-3P-9,12,15,18,21-tetra + 0.0001 1-acylglycerol-3P-9,12,15,18-tetraco + 0.0001 1-acylglycerol-3P-9-eicose + 0.0001 1-acylglycerol-3P-9-heptade + 0.0001 1-acylglycerol-3P-9-octade + 0.0001 1-acylglycerol-3P-9-tetrade + 0.0024 1-acylglycerol-3P-arach + 0.0208 1-acylglycerol-3P-cis-vac + 0.0013 1-acylglycerol-3P-dihomo-gamma + 0.0001 1-acylglycerol-3P-docosa + 0.0001 1-acylglycerol-3P-eico + 0.0048 1-acylglycerol-3P-gamma-lin + 0.0001 1-acylglycerol-3P-heneico + 0.0001 1-acylglycerol-3P-heptade + 0.0001 1-acylglycerol-3P-hexacosa + 0.0001 1-acylglycerol-3P-hexecose + 0.0001 1-acylglycerol-3P-laur + 0.0741 1-acylglycerol-3P-lin + 0.0037 1-acylglycerol-3P-linolen + 0.0096 1-acylglycerol-3P-myrist + 0.0001 1-acylglycerol-3P-nanode + 0.122 1-acylglycerol-3P-ol + 0.64 1-acylglycerol-3P-palm + 0.0001 1-acylglycerol-3P-palmn + 0.0001 1-acylglycerol-3P-pentade + 0.082 1-acylglycerol-3P-stea + 0.0001 1-acylglycerol-3P-tetraco + 0.0001 1-acylglycerol-3P-trico + 0.0001 1-acylglycerol-3P-tridec -> 1-acylglycerol-3P-LD-TG1 pool (liver tissue)  (cytosol)
   Evidence: PMID 16137923

30. 1-acylglycerol-3P-LD-PC pool (liver tissue) formation
   0.0005 1-acylglycerol-3P-10,13,16,19-doco + 0.0005 1-acylglycerol-3P-10,13,16-docosa + 0.0005 1-acylglycerol-3P-10-heptade + 0.0005 1-acylglycerol-3P-11,14,17-eico + 0.0005 1-acylglycerol-3P-11,14-eicosa + 0.0005 1-acylglycerol-3P-11-docose + 0.0005 1-acylglycerol-3P-11-eico + 0.0005 1-acylglycerol-3P-12,15,18,21-tetra + 0.0005 1-acylglycerol-3P-13,16,19-doco + 0.0005 1-acylglycerol-3P-13,16-docosa + 0.0005 1-acylglycerol-3P-13-docose + 0.0005 1-acylglycerol-3P-13-eicose + 0.0005 1-acylglycerol-3P-13-octade + 0.0005 1-acylglycerol-3P-15-tetra + 0.0252 1-acylglycerol-3P-4,7,10,13,16,19-doco + 0.0039 1-acylglycerol-3P-4,7,10,13,16-docosa + 0.0109 1-acylglycerol-3P-5,8,11,14,17-eico + 0.0005 1-acylglycerol-3P-5,8,11-eico + 0.0005 1-acylglycerol-3P-5-tetrade + 0.0005 1-acylglycerol-3P-6,9,12,15,18,21-tetra + 0.0005 1-acylglycerol-3P-6,9,12,15,18-tetraco + 0.0026 1-acylglycerol-3P-6,9,12,15-octa + 0.0005 1-acylglycerol-3P-6,9-octa + 0.0056 1-acylglycerol-3P-7,10,13,16,19-docosa + 0.0011 1-acylglycerol-3P-7,10,13,16-docosa + 0.0105 1-acylglycerol-3P-7-hexade + 0.0005 1-acylglycerol-3P-7-octade + 0.0005 1-acylglycerol-3P-7-tetrade + 0.0178 1-acylglycerol-3P-8,11,14,17-eico + 0.0005 1-acylglycerol-3P-8,11-eico + 0.0005 1-acylglycerol-3P-9,12,15,18,21-tetra + 0.0005 1-acylglycerol-3P-9,12,15,18-tetraco + 0.0005 1-acylglycerol-3P-9-eicose + 0.0005 1-acylglycerol-3P-9-heptade + 0.0005 1-acylglycerol-3P-9-octade + 0.0005 1-acylglycerol-3P-9-tetrade + 0.0709 1-acylglycerol-3P-arach + 0.0271 1-acylglycerol-3P-cis-vac + 0.0228 1-acylglycerol-3P-dihomo-gamma + 0.0005 1-acylglycerol-3P-docosa + 0.0005 1-acylglycerol-3P-eico + 0.0036 1-acylglycerol-3P-gamma-lin + 0.0005 1-acylglycerol-3P-heneico + 0.0005 1-acylglycerol-3P-heptade + 0.0005 1-acylglycerol-3P-hexacosa + 0.0005 1-acylglycerol-3P-hexecose + 0.0005 1-acylglycerol-3P-laur + 0.2479 1-acylglycerol-3P-lin + 0.0047 1-acylglycerol-3P-linolen + 0.0054 1-acylglycerol-3P-myrist + 0.0005 1-acylglycerol-3P-nanode + 0.1143 1-acylglycerol-3P-ol + 0.2781 1-acylglycerol-3P-palm + 0.0005 1-acylglycerol-3P-palmn + 0.0005 1-acylglycerol-3P-pentade + 0.1271 1-acylglycerol-3P-stea + 0.0005 1-acylglycerol-3P-tetraco + 0.0005 1-acylglycerol-3P-trico + 0.0005 1-acylglycerol-3P-tridec -> 1-acylglycerol-3P-LD-PC pool (liver tissue)  (cytosol)
   Evidence: PMID 16137924

31. 1-acylglycerol-3P-LD-PE pool (liver tissue) formation
   0.0005 1-acylglycerol-3P-10,13,16,19-doco + 0.0005 1-acylglycerol-3P-10,13,16-docosa + 0.0005 1-acylglycerol-3P-10-heptade + 0.0005 1-acylglycerol-3P-11,14,17-eico + 0.0005 1-acylglycerol-3P-11,14-eicosa + 0.0005 1-acylglycerol-3P-11-docose + 0.0005 1-acylglycerol-3P-11-eico + 0.0005 1-acylglycerol-3P-12,15,18,21-tetra + 0.0005 1-acylglycerol-3P-13,16,19-doco + 0.0005 1-acylglycerol-3P-13,16-docosa + 0.0005 1-acylglycerol-3P-13-docose + 0.0005 1-acylglycerol-3P-13-eicose + 0.0005 1-acylglycerol-3P-13-octade + 0.0005 1-acylglycerol-3P-15-tetra + 0.0459 1-acylglycerol-3P-4,7,10,13,16,19-doco + 0.0052 1-acylglycerol-3P-4,7,10,13,16-docosa + 0.0221 1-acylglycerol-3P-5,8,11,14,17-eico + 0.0005 1-acylglycerol-3P-5,8,11-eico + 0.0005 1-acylglycerol-3P-5-tetrade + 0.0005 1-acylglycerol-3P-6,9,12,15,18,21-tetra + 0.0005 1-acylglycerol-3P-6,9,12,15,18-tetraco + 0.0025 1-acylglycerol-3P-6,9,12,15-octa + 0.0005 1-acylglycerol-3P-6,9-octa + 0.0067 1-acylglycerol-3P-7,10,13,16,19-docosa + 0.0007 1-acylglycerol-3P-7,10,13,16-docosa + 0.0327 1-acylglycerol-3P-7-hexade + 0.0005 1-acylglycerol-3P-7-octade + 0.0005 1-acylglycerol-3P-7-tetrade + 0.0163 1-acylglycerol-3P-8,11,14,17-eico + 0.0005 1-acylglycerol-3P-8,11-eico + 0.0005 1-acylglycerol-3P-9,12,15,18,21-tetra + 0.0005 1-acylglycerol-3P-9,12,15,18-tetraco + 0.0005 1-acylglycerol-3P-9-eicose + 0.0005 1-acylglycerol-3P-9-heptade + 0.0005 1-acylglycerol-3P-9-octade + 0.0005 1-acylglycerol-3P-9-tetrade + 0.2125 1-acylglycerol-3P-arach + 0.0285 1-acylglycerol-3P-cis-vac + 0.0411 1-acylglycerol-3P-dihomo-gamma + 0.0005 1-acylglycerol-3P-docosa + 0.0005 1-acylglycerol-3P-eico + 0.0011 1-acylglycerol-3P-gamma-lin + 0.0005 1-acylglycerol-3P-heneico + 0.0005 1-acylglycerol-3P-heptade + 0.0005 1-acylglycerol-3P-hexacosa + 0.0005 1-acylglycerol-3P-hexecose + 0.0005 1-acylglycerol-3P-laur + 0.1312 1-acylglycerol-3P-lin + 0.0166 1-acylglycerol-3P-linolen + 0.0319 1-acylglycerol-3P-myrist + 0.0005 1-acylglycerol-3P-nanode + 0.0619 1-acylglycerol-3P-ol + 0.1243 1-acylglycerol-3P-palm + 0.0005 1-acylglycerol-3P-palmn + 0.0005 1-acylglycerol-3P-pentade + 0.1983 1-acylglycerol-3P-stea + 0.0005 1-acylglycerol-3P-tetraco + 0.0005 1-acylglycerol-3P-trico + 0.0005 1-acylglycerol-3P-tridec -> 1-acylglycerol-3P-LD-PE pool (liver tissue)  (cytosol)
   Evidence: PMID 16137925